Acetyl-CoA biosynthesis in Paucilactobacillus wasatchensis

Class: Metabolic intermediate biosynthesis. Proteins placed by automatic annotation (unreviewed entries).

Sub-pathway: acetyl-CoA from acetate
Step 1 of 2: acetate kinase (EC 2.7.2.1). Genes: ackA (WDC_1574, A0A0D1A7X5)
  acetate + ATP = acetyl phosphate + ADP [RHEA:11352]
